Protein homeostasis > ubiquitin-proteasome system > ubiquitin-fold protein deconjugation > RUB deconjugation > deneddylase activities > hydrolase (UCH1/2)
Marchantia polymorpha, MapMan bin assignment (PLAZA 5.0)

Identifier: 19.2.3.3.2.1
Parent bin: Protein homeostasis > ubiquitin-proteasome system > ubiquitin-fold protein deconjugation > RUB deconjugation > deneddylase activities

Genes assigned to this bin (1):
- Mapoly0070s0050
